A KEGG organism pathway
Organism: Arcticibacterium luteifluviistationis (Prokaryotes > Bacteria > Bacteroidota > Arcticibacterium)
The steps and any description are KEGG's general ones. This genome's genes are matched to them by orthology.

Interactions and regulation (reference wiring, genes placed by orthology):
Lipopolysaccharide is linked to DJ013_03820 [wzt] (relation type not given).
Molybdate is linked to the complex of DJ013_03120 [modC] + modB + modA (relation type not given).
Lipopolysaccharide is linked to lptB (relation type not given).
Ciprofloxacin/Norfloxacin/Moxifloxacin is linked to DJ013_19780 [fluoroquinolone transport system ATP-binding protein] (relation type not given).
Phospholipid is linked to DJ013_17745 [mlaF] (relation type not given).
myo-Inositol is linked to DJ013_19995 [inositol transport system permease protein] (relation type not given).

Genes:
DJ013_03120: molybdenum ABC transporter ATP-binding protein [K02017; EC 7.3.2.5]
modB (DJ013_03105): molybdate transport system permease protein [K02018]
modA (DJ013_03095): molybdate transport system substrate-binding protein [K02020]
DJ013_17745: ABC transporter ATP-binding protein [K02065]
lptB (DJ013_06105): LPS export ABC transporter ATP-binding protein [K06861; EC 7.5.2.5]
DJ013_03820: ABC transporter ATP-binding protein [K09691; EC 7.5.2.14]
DJ013_15135: antibiotic ABC transporter ATP-binding protein [K11085; EC 7.5.2.6]
DJ013_19780: ATP-binding protein [K16907; EC 7.6.2.-]
DJ013_19995: ribose ABC transporter permease [K17214]
DJ013_11695: ABC transporter [K18889]

The pathway described above: ABC transporters - Arcticibacterium luteifluviistationis
KEGG pathway als02010
Class: Environmental Information Processing > Membrane transport
